Organism: Pisum sativum
Source: MapMan bin assignment (PLAZA 5.0)

Component (1):
Psat6g153480

Component YIP4 (1):
Psat4g011760

Component YIP5 (1):
Psat3g010720

MapMan bin: Vesicle trafficking > exocytic trafficking > secretory vesicle trafficking > ECHIDNA-YIP trafficking complex
Identifier: 22.5.3.2
Parent bin: Vesicle trafficking > exocytic trafficking > secretory vesicle trafficking
Child terms with annotated genes: Vesicle trafficking > exocytic trafficking > secretory vesicle trafficking > ECHIDNA-YIP trafficking complex > component ECHIDNA (1); Vesicle trafficking > exocytic trafficking > secretory vesicle trafficking > ECHIDNA-YIP trafficking complex > component YIP4 (1); Vesicle trafficking > exocytic trafficking > secretory vesicle trafficking > ECHIDNA-YIP trafficking complex > component YIP5 (1)
